Valine, leucine and isoleucine degradation in Infirmifilum uzonense
Subsystem of KBase model GCF_000993805.1, a genome-scale metabolic model of Infirmifilum uzonense. It holds 9 reactions and 1 gene.
The model file names no subsystems; reactions are grouped by the subsystem or pathway that their identifiers have in BiGG, VMH, KEGG or MetaCyc, so a group may be only a fragment of its pathway.

- H2O + Methacrylyl-CoA <=> (S)-3-Hydroxyisobutyryl-CoA in the cytosol. (S)-3-Hydroxyisobutyryl-CoA hydro-lyase (EC 4.2.1.17), encoded by MA03_RS01080. KEGG R04224.
- NADH + NH3 + H+ + 4MOP => H2O + NAD + L-Leucine in the cytosol. L-leucine:NAD+ oxidoreductase(deaminating) (EC 1.4.1.9), no gene assigned. KEGG R01088.
- L-Glutamate + 3MOP => 2-Oxoglutarate + L-Isoleucine in the cytosol. L-Isoleucine:2-oxoglutarate aminotransferase (EC 2.6.1.42), no gene assigned. KEGG R02199.
- HMG-CoA => H2O + 3-Methylglutaconyl-CoA in the cytosol. (S)-3-Hydroxy-3-methylglutaryl-CoA hydro-lyase (trans-3-methylglutaconyl-CoA-forming) (EC 4.2.1.18), no gene assigned. KEGG R02085.
- ADP + Phosphate + H+ + 3-Methylglutaconyl-CoA => ATP + H2CO3 + Dimethylacryloyl-CoA in the cytosol. 3-Methylcrotonoyl-CoA:carbon-dioxide ligase (ADP-forming) (EC 6.4.1.4), no gene assigned. KEGG R04138.
- NADH + NH3 + H+ + 3-Methyl-2-oxobutanoate => H2O + NAD + L-Valine in the cytosol. L-Valine:NAD+ oxidoreductase(deaminating) (EC 1.4.1.-, 1.4.1.23, 1.4.1.9), no gene assigned. KEGG R01434.
- Acetyl-CoA + Propionyl-CoA => CoA + 2-Methylacetoacetyl-CoA in the cytosol. acetyl-CoA:propanoyl-CoA 2-C-acetyltransferase (EC 2.3.1.16, 2.3.1.9), no gene assigned. KEGG R00927.
- NADH + H+ + 2-Methylacetoacetyl-CoA => NAD + 2-methyl-3-hydroxy-butyryl-CoA in the cytosol. (2S,3S)-3-hydroxy-2-methylbutanoyl-CoA:NAD+ oxidoreductase (EC 1.1.1.178, 1.1.1.35), no gene assigned. KEGG R04203.
- 2-methyl-3-hydroxy-butyryl-CoA <=> H2O + Tiglyl-CoA in the cytosol. (2S,3S)-3-Hydroxy-2-methylbutanoyl-CoA hydro-liase (EC 4.2.1.17), encoded by MA03_RS01080. KEGG R04204.